One subsystem of AGORA2 Oceanobacillus jeddahense S5, a genome-scale metabolic model of Oceanobacillus jeddahense S5, version 2.01: 8 reactions and 21 genes.
Reactions are grouped by the subsystem they have in other AGORA2 strains.

- (R)-Acetoin + CoA + NAD+ <=> Acetaldehyde + Acetyl-CoA + H+ + NADH in the cytoplasm. acetoin dehydrogenase complex (EC 2.3.1.190), encoded by BN986_RS16885 and unknown gene and BN986_RS16890 and BN986_RS16895.
- ATP + Butyrate <=> ADP + Butanoyl phosphate in the cytoplasm. Butyrate kinase, reversible (EC 2.7.2.7), encoded by BN986_RS15055.
- Hydroxymethylglutaryl-CoA => Acetoacetate + Acetyl-CoA in the cytoplasm. Hydroxymethylglutaryl-CoA lyase (EC 4.1.3.4), encoded by BN986_RS04745 or BN986_RS15950 or BN986_RS01825 or BN986_RS02450.
- D-Malate + NAD+ => CO2 + NADH + Pyruvate in the cytoplasm. malate decarboxylating oxidoreductase (decarboxylating) (EC 1.1.1.83), encoded by BN986_RS04680 and BN986_RS04680.
- Acetoacetyl-CoA + H+ + NADPH => (S)-3-hydroxybutanoyl-CoA(4-) + NADP+ in the cytoplasm. acetoacetyl-CoA reductase reversible, encoded by BN986_RS06915 or BN986_RS19075 or BN986_RS05660 or BN986_RS03325.
- (S,S)-2,3-Butanediol + NAD+ <=> (S)-Acetoin + H+ + NADH in the cytoplasm. (S,S)-Butane-2,3-diol:NAD+ oxidoreductase (EC 1.1.1.76), encoded by BN986_RS18930.
- crotonoyl-CoA(4-) + H+ + NADH <=> Butanoyl-CoA + NAD+ in the cytoplasm. acyl-CoA dehydrogenase (butanoyl-CoA) (EC 1.3.8.1), encoded by BN986_RS09625 or BN986_RS03330 or BN986_RS06905 or BN986_RS03335 or BN986_RS19085 or BN986_RS07195.
- Butanoyl-CoA + FAD => crotonoyl-CoA(4-) + FADH2 in the cytoplasm. acyl-CoA dehydrogenase (butanoyl-CoA), encoded by BN986_RS25025.

Subsystem: Butanoate metabolism